Glycine, serine, alanine, and threonine metabolism in Methylosinus trichosporium OB3b
Subsystem of EMBL GEMs Methylosinus trichosporium OB3b, a genome-scale metabolic model of Methylosinus trichosporium OB3b. It holds 4 reactions and 3 genes.
The model file names no subsystems; reactions are grouped by the subsystem or pathway that their identifiers have in BiGG, VMH, KEGG or MetaCyc, so a group may be only a fragment of its pathway.

1. Glycine C acetyltransferase  irreversible (GLYATi), EC 2.3.1.37
   L-2-Amino-3-oxobutanoate + CoA -> Acetyl-CoA + Glycine  (cytosol)
   Genes: WP_003612327.1

2. HSDx, EC 1.1.1.3
   L-Homoserine + NAD+ <-> L-Aspartate 4-semialdehyde + H+ + NADH  (cytosol)
   Genes: WP_003611437.1

3. L-allo-Threonine Aldolase (THRA2i), EC 4.1.2.5
   L-Allo-threonine -> Acetaldehyde + Glycine  (cytosol)
   Genes: WP_003614520.1

4. Threonine aldolase (THRAi), EC 4.1.2.5
   L-Threonine -> Acetaldehyde + Glycine  (cytosol)
   Genes: WP_003614520.1

Genes: WP_003612327.1, WP_003611437.1, WP_003614520.1